methylerythritol phosphate pathway I

Organism: Camptotheca acuminata
Source: CacuminataCyc enzyme list, placed on PMN pathways by enzyme name (computationally predicted pathway/genome database)

Steps:
1. H+ + pyruvate + D-glyceraldehyde 3-phosphate => 1-deoxy-D-xylulose 5-phosphate + CO2 (EC 2.2.1.7; DXS-RXN)
   enzyme: 1-deoxy-D-xylulose-5-phosphate synthase, encoded by CACGENE07953, CACGENE10451, CACGENE13511, CACGENE20319, CACGENE02790, CACGENE23281, CACGENE23496
2. 1-deoxy-D-xylulose 5-phosphate + NADPH + H+ => 2-C-methyl-D-erythritol 4-phosphate + NADP+ (EC 1.1.1.267; DXPREDISOM-RXN)
   enzyme: 1-deoxy-D-xylulose 5-phosphate reductoisomerase, encoded by CACGENE14522, CACGENE05598
3. H+ + 2-C-methyl-D-erythritol 4-phosphate + CTP => 4-(cytidine 5'-diphospho)-2-C-methyl-D-erythritol + diphosphate (EC 2.7.7.60; 2.7.7.60-RXN)
   enzyme: 2-C-methyl-D-erythritol 4-phosphate cytidylyltransferase, encoded by CACGENE08828
4. 4-(cytidine 5'-diphospho)-2-C-methyl-D-erythritol + ATP => H+ + 2-phospho-4-(cytidine 5'-diphospho)-2-C-methyl-D-erythritol + ADP (EC 2.7.1.148; 2.7.1.148-RXN)
   enzyme: 4-(cytidine 5'-diphospho)-2-C-methyl-D-erythritol kinase, encoded by CACGENE00537
5. 2-phospho-4-(cytidine 5'-diphospho)-2-C-methyl-D-erythritol => 2-C-methyl-D-erythritol-2,4-cyclodiphosphate + CMP (EC 4.6.1.12; RXN0-302)
   enzyme: 2-C-methyl-D-erythritol 2,4-cyclodiphosphate synthase, encoded by CACGENE21954
6. 2-C-methyl-D-erythritol-2,4-cyclodiphosphate + a reduced flavodoxin => (E)-4-hydroxy-3-methylbut-2-en-1-yl diphosphate + an oxidized flavodoxin + H2O + H+ (EC 1.17.7.3; RXN-15878)
   no enzyme is linked to this step in the database
7. (E)-4-hydroxy-3-methylbut-2-en-1-yl diphosphate + 2 reduced ferredoxin [iron-sulfur] cluster + 2 H+ => 3-methylbut-3-en-1-yl diphosphate + 2 oxidized ferredoxin [iron-sulfur] cluster + H2O (EC 1.17.7.4; ISPH2-RXN)
   enzyme: isopentenyl-diphosphate:NAD(P)+ oxidoreductase, encoded by CACGENE00467, CACGENE22107
8. 3-methylbut-3-en-1-yl diphosphate <=> prenyl diphosphate (EC 5.3.3.2; IPPISOM-RXN)
   enzyme: isopentenyl-diphosphate Delta-isomerase, encoded by CACGENE09399, CACGENE18349, CACGENE24192
9. (E)-4-hydroxy-3-methylbut-2-en-1-yl diphosphate + 2 reduced ferredoxin [iron-sulfur] cluster + 2 H+ => prenyl diphosphate + 2 oxidized ferredoxin [iron-sulfur] cluster + H2O (EC 1.17.7.4; RXN0-884)
   enzyme: dimethylallyl-diphosphate:NAD(P)+ oxidoreductase, encoded by CACGENE00467, CACGENE22107
   follows step 6

Genes (17): CACGENE07953, CACGENE10451, CACGENE13511, CACGENE20319, CACGENE02790, CACGENE23281, CACGENE23496, CACGENE14522, CACGENE05598, CACGENE08828, CACGENE00537, CACGENE21954, CACGENE00467, CACGENE22107, CACGENE09399, CACGENE18349, CACGENE24192

Identifier: NONMEVIPP-PWY
Synonyms: nonmevalonate isopentenyl diphosphate biosynthesis; methylerythritol phosphate degradation; MEP degradation; deoxyxylulose phosphate pathway; DOXP pathway; Rohmer pathway; isopentenyl diphosphate biosynthesis -- mevalonate-independent; nonmevalonate isoprenoid pathway; MEP pathway
Pathway class: Methylerythritol Phosphate Pathways
Part of: superpathway of geranylgeranyl diphosphate biosynthesis II (via MEP)
Linked pathways: 3-methylbut-3-en-1-yl diphosphate -> geranyl diphosphate biosynthesis -> Polyprenyl Biosynthesis; prenyl diphosphate -> geranyl diphosphate biosynthesis; D-glyceraldehyde 3-phosphate -> Glycolysis; pyruvate -> Glycolysis
Evidence in the reference record: experimental

Summary (from the reference record of this pathway):
General Information: The biosynthesis of isopentenyl diphosphate (IPP) occurs via two distinct routes: the mevalonate pathway I (MVA pathway) and the methylerythritol phosphate pathway I (MEP pathway, this pathway). In the former, IPP is synthesized from the condensation of three acetyl-CoA molecules; in contrast, in the MEP pathway IPP is synthesized via the condensation of pyruvate and D-glyceraldehyde 3-phosphate. For many years, the MVA pathway was considered to be the sole source of IPP in all living organisms, however, several inconsistencies led to the discovery of the MEP pathway in bacteria and plants. In plants the MVA pathway is located in the cytosol whilst the MEP pathway is found in plastids. In addition to the plastids of plants, the MEP pathway is present in many bacteria. However, it is not present in mammals.
